Pathway: Inositol phosphate metabolism - Trichormus variabilis
KEGG pathway ava00562
Organism: Trichormus variabilis (Prokaryotes > Bacteria > Cyanobacteriota > Trichormus)
Projected from a reference pathway through KEGG orthologs, so not all of it need apply to this organism.
Class: Metabolism > Carbohydrate metabolism

Reactions:
  1D-myo-Inositol 3-phosphate => myo-Inositol. 1D-myo-Inositol 3-phosphate + H2O <=> myo-Inositol + Orthophosphate (R01187, EC 3.1.3.25). Catalysed by myo-inositol-1(or 4)-monophosphatase: Ava_0983, Ava_3333.
  Inositol 1-phosphate => myo-Inositol. Inositol 1-phosphate + H2O <=> myo-Inositol + Orthophosphate (R01185, EC 3.1.3.25). Catalysed by myo-inositol-1(or 4)-monophosphatase: Ava_0983, Ava_3333.
  2,4,6/3,5-Pentahydroxycyclohexanone <=> 3D-3,5/4-Trihydroxycyclohexane-1,2-dione. 2,4,6/3,5-Pentahydroxycyclohexanone <=> 3D-3,5/4-Trihydroxycyclohexane-1,2-dione + H2O (R02782, EC 4.2.1.44). Catalysed by inosose dehydratase: Ava_4190.
  Glycerone phosphate => D-Glyceraldehyde 3-phosphate. D-Glyceraldehyde 3-phosphate <=> Glycerone phosphate (R01015, EC 5.3.1.1). Catalysed by triosephosphate isomerase (TIM): Ava_3290.
  myo-Inositol 4-phosphate => myo-Inositol. myo-Inositol 4-phosphate + H2O <=> myo-Inositol + Orthophosphate (R01186, EC 3.1.3.25). Catalysed by myo-inositol-1(or 4)-monophosphatase: Ava_0983, Ava_3333.
  Phytic acid => D-myo-Inositol 1,2,4,5,6-pentakisphosphate. Phytic acid + H2O <=> D-myo-Inositol 1,2,4,5,6-pentakisphosphate + Orthophosphate (R03371, EC 3.1.3.8). Catalysed by 3-phytase: Ava_3999.

Compounds on the reference map, across all species:
Acetyl-CoA; D-Glucose 6-phosphate; Glycerone phosphate; D-Glyceraldehyde 3-phosphate; myo-Inositol; D-Glucuronate; 3-Oxopropanoate; D-Tagaturonate; 1,2-Diacyl-sn-glycerol; 2,4,6/3,5-Pentahydroxycyclohexanone; Inositol 1-phosphate; 1-Phosphatidyl-D-myo-inositol; Phytic acid; 1D-myo-Inositol 1,4-bisphosphate; 1D-myo-Inositol 1,3,4-trisphosphate; D-myo-Inositol 1,4,5-trisphosphate; 1D-myo-Inositol 1,3,4,5-tetrakisphosphate; 1-Phosphatidyl-1D-myo-inositol 4-phosphate; 1D-myo-Inositol 1,3,4,5,6-pentakisphosphate; myo-Inositol 4-phosphate; D-Bornesitol; L-Bornesitol; 1D-myo-Inositol 3-phosphate; D-myo-Inositol 1,3-bisphosphate; D-myo-Inositol 3,4-bisphosphate; 3D-3,5/4-Trihydroxycyclohexane-1,2-dione; 1D-myo-Inositol 1,3,4,6-tetrakisphosphate; 1D-myo-Inositol 3,4,5,6-tetrakisphosphate; 1-Phosphatidyl-1D-myo-inositol 3-phosphate; D-myo-Inositol 1,2,4,5,6-pentakisphosphate; Inositol 1,2,3,5,6-pentakisphosphate; 1-Phosphatidyl-D-myo-inositol 4,5-bisphosphate; Phosphatidylinositol-3,4,5-trisphosphate; scyllo-Inositol; 2-Deoxy-5-keto-D-gluconic acid; 2-Deoxy-5-keto-D-gluconic acid 6-phosphate; 1-Diphosinositol pentakisphosphate; 5-PP-InsP5; 1-Phosphatidyl-1D-myo-inositol 3,4-bisphosphate; 1D-myo-Inositol 1,4,5,6-tetrakisphosphate; 1-Phosphatidyl-1D-myo-inositol 3,5-bisphosphate; 1-Phosphatidyl-1D-myo-inositol 5-phosphate; 5-Deoxy-D-glucuronate; CDP-1L-myo-inositol; Bis(1L-myo-inositol)-3,1'-phosphate 1-phosphate; 1D-chiro-Inositol; 1-Keto-D-chiro-inositol; 1D-myo-Inositol 1,5-bis(diphosphate) 2,3,4,6-tetrakisphosphate; 3-Dehydro-scyllo-inosose; 5-Dehydro-L-gluconate

Related pathways:
  Glycolysis / Gluconeogenesis; Citrate cycle (TCA cycle); Pentose and glucuronate interconversions; Glycerophospholipid metabolism
